Cationic antimicrobial peptide (CAMP) resistance - Edwardsiella hoshinae
KEGG pathway eho01503
Organism: Edwardsiella hoshinae (Prokaryotes > Bacteria > Enterobacteria > Edwardsiella)
Projected from a reference pathway through KEGG orthologs, so not all of it need apply to this organism.
Only part of this genome's gene assignments is listed here.
Class: Human Diseases > Drug resistance: antimicrobial

Cationic antimicrobial peptides (CAMPs) play an important role in host defense against microbial infection and are key components of the innate immune response. These are found among all classes of life ranging from prokaryotes to humans. In addition to the natural peptides, thousands of synthetic variants have been produced. CAMPs weaken the integrity of the bacterial inner and outer membranes and subsequently kill bacterial cells. On the other hand, bacteria have developed a number of mechanisms against CAMPs. These resistance mechanisms include decreased affinity to CAMPs by substitution of anionic cell surface constituents with cationic molecules; biosynthesis and crosslinking of cell envelope components; external trapping mechanisms that bind or neutralize the CAMPs by direct secretion of proteins, or the release of CAMPs binding molecules from the host cell surface; membrane efflux pumps; and production of peptidases.

## Interactions and regulation (reference wiring, genes placed by orthology)
* A9798_14720 [basS] activates A9798_14715 [basR].
* A9798_14715 [basR] induces expression of A9798_10295 [arnB], A9798_10290 [arnC], A9798_10285 [arnA], A9798_10275 [arnT], A9798_10270 [arnE] and A9798_10620 [eptA].
* A9798_08780 [sapA] binds A9798_08785 [sapB].
* A9798_08795 [sapD] binds A9798_08785 [sapB].
* A9798_08800 [sapF] binds A9798_08790 [sapC].
* A9798_12730 [cutF] activates A9798_00215 [cpxA].
* A9798_11755 [acrA] binds A9798_11760 [acrB].
* The complex of A9798_11755 [acrA] + A9798_11760 [acrB] binds A9798_15815 [tolC].
* A9798_12805 [lpxA] activates KDO2-lipid A.

## Genes
* A9798_12805: acyl-[acyl-carrier-protein]--UDP-N-acetylglucosamine O-acyltransferase [K00677; EC 2.3.1.129]
* A9798_11110: N-acetylmuramoyl-L-alanine amidase [K01448; EC 3.5.1.28]
* amiC (A9798_12975): N-acetylmuramoyl-L-alanine amidase [K01448; EC 3.5.1.28]
* A9798_14935: N-acetylmuramoyl-L-alanine amidase [K01448; EC 3.5.1.28]
* A9798_11755: efflux transporter periplasmic adaptor subunit [K03585]
* A9798_11525: protein disulfide isomerase [K03673; EC 1.8.4.15]
* A9798_16740: protein disulfide isomerase [K03673; EC 1.8.4.15]
* A9798_10620: phosphoethanolamine transferase [K03760; EC 2.7.8.43]
* A9798_01150: peptidylprolyl isomerase [K03767; EC 5.2.1.8]
* A9798_03405: serine endoprotease [K04771; EC 3.4.21.107]
* A9798_12730: copper homeostasis/adhesion lipoprotein NlpE [K06079]
* A9798_10275: 4-amino-4-deoxy-L-arabinose lipid A transferase [K07264; EC 2.4.2.43]
* A9798_00215: two-component system sensor histidine kinase CpxA [K07640; EC 2.7.13.3]
* A9798_14720: two-component system sensor histidine kinase BasS [K07643; EC 2.7.13.3]
* A9798_14715: two-component system response regulator BasR [K07771]
* A9798_10295: UDP-4-amino-4-deoxy-L-arabinose--oxoglutarate aminotransferase [K07806; EC 2.6.1.87]
* A9798_10285: bifunctional UDP-glucuronic acid oxidase/UDP-4-amino-4-deoxy-L-arabinose formyltransferase [K10011; EC 2.1.2.13, 1.1.1.305]
* A9798_10290: undecaprenyl-phosphate 4-deoxy-4-formamido-L-arabinose transferase [K10012; EC 2.4.2.53]
* A9798_15815: outer membrane channel protein TolC [K12340]
* A9798_10270: 4-amino-4-deoxy-L-arabinose-phospho-UDP flippase [K12962]
* A9798_03850: phospholipid:lipid A palmitoyltransferase [K12973; EC 2.3.1.251]
* A9798_11760: multidrug efflux RND transporter permease [K18138]
* A9798_08780: peptide ABC transporter substrate-binding protein SapA [K19226]
* A9798_08785: peptide ABC transporter permease [K19227]
* A9798_08790: peptide ABC transporter permease [K19228]
* A9798_08795: peptide ABC transporter ATP-binding protein [K19229]
* A9798_08800: peptide ABC transporter ATP-binding protein [K19230]
